Glycerophospholipid metabolism in Pararobbsia silviterrae

Class: Membrane lipid metabolism. Proteins placed by automatic annotation (unreviewed entries).

Member: glycerol-3-phosphate dehydrogenase [NAD(P)(+)] (EC 1.1.1.94); glycerol-3-phosphate dehydrogenase (NAD(+)) (EC 1.1.1.8). Genes: gpsA (D7S86_02350, A0A494YEK8)
  sn-glycerol 3-phosphate + NAD(+) = dihydroxyacetone phosphate + NADH + H(+) [RHEA:11092]
  sn-glycerol 3-phosphate + NADP(+) = dihydroxyacetone phosphate + NADPH + H(+) [RHEA:11096]
